Organism: Sus scrofa

Inferred computationally, by protein orthology, from the curated human pathway; names of forms and residue numbers follow that pathway's proteins.

Steps, following the curated links (steps without a link are placed after those that make their inputs):

Step 1. ABCA4 mediates atRAL transport
Equation: H2O [cytosol] + atRAL [photoreceptor disc membrane] + ATP [cytosol] -> ADP [cytosol] + Pi [cytosol] + atRAL [cytosol]
Catalyst: ABCA4 [photoreceptor disc membrane], retinol transmembrane transporter activity
Where:
  atRAL = all-trans-retinal
PMID: 10075733, 9490294, 11123914
Followed by: step 2

Step 2. RDH12 reduces atRAL to atROL
Equation: H+ + NADPH + atRAL -> atROL + NADP+
Compartment: cytosol
Catalyst: RDH12 [photoreceptor inner segment membrane], all-trans-retinol dehydrogenase (NADP+) activity (EC 1.1.1.300)
Where:
  atROL = all-trans-retinol
PMID: 15865448
Followed by: step 3
Leads on, in another pathway, to: RBP3 regulates atROL taken up by Muller cells

Step 3. RBP3 regulates the transport of atROL from ROS to RPE
Equation: atROL -> atROL
Compartment: cytosol
Catalyst: RBP3 [extracellular region], retinoid binding
PMID: 2303470, 3170584, 17222825
Followed by: step 6

Step 4. TTR:RBP:atROL binds to STRA6 receptor
Equation: TTR:RBP4:atROL [extracellular region] + STRA6 [plasma membrane] -> TTR:RBP4:atROL:STRA6 [plasma membrane]
Where:
  TTR:RBP4:atROL = complex of TTR tetramer, RBP4:atROL
  TTR tetramer = complex of 4 TTR
  RBP4:atROL = complex of atROL, RBP4(19-201)
  TTR:RBP4:atROL:STRA6 = complex of TTR:RBP4:atROL, STRA6
PMID: 22665496, 17255476
Followed by: step 5

Step 5. STRA6 transports atROL from extracellular region to cytosol
Equation: TTR:RBP4:atROL:STRA6 [plasma membrane] -> TTR:RBP4:STRA6 [plasma membrane] + atROL [cytosol]
Where:
  TTR:RBP4:STRA6 = complex of TTR tetramer, RBP4(19-201), STRA6
PMID: 22665496, 21774515, 19309693, 17255476
Followed by: step 6
Leads on, in another pathway, to: ADH1A,1C,4 oxidise atROL to atRAL in vitro; Multiple RDHs convert atROL into atRAL

Step 6. atROL binds RBP1 to form RBP1:atROL
Equation: RBP1 + atROL -> RBP1:atROL
Compartment: cytosol
Where:
  RBP1:atROL = complex of RBP1, atROL
PMID: 11274389
Followed by: step 7

Step 7. LRAT esterifies all-trans-retinol in RPE
Equation: RCOO- [plasma membrane] + RBP1:atROL [cytosol] -> RBP1 [cytosol] + atRE [lipid droplet]
Catalyst: LRAT [endoplasmic reticulum membrane], O-palmitoyltransferase activity (EC 2.3.1)
Where:
  RCOO- = fatty acid anion
  atRE = all-trans-retinyl ester
PMID: 9920938, 15314061, 21774515
Followed by: step 8

Step 8. RPE65 isomero-hydrolyses atREs to 11cROL
Equation: H2O [cytosol] + atRE [lipid droplet] -> RCOO- [lipid droplet] + H+ [cytosol] + 11cROL [cytosol]
Catalyst: RPE65 {N-palmitoyl-L-cysteine at 112} [plasma membrane], all-trans-retinyl-palmitate hydrolase, 11-cis retinol forming activity (EC 3.1.1.64)
Where:
  11cROL = 11-cis-retinol
PMID: 21493626, 19049981
Followed by: step 9

Step 9. 11cROL binds to RLBP1 to form RLBP1:11cROL
Equation: 11cROL + RLBP1 -> RLBP1:11cROL
Compartment: cytosol
Where:
  RLBP1:11cROL = complex of 11cROL, RLBP1
PMID: 9541407, 7929238
Followed by: step 10, step 11

Step 10. RDH10,11 oxidise 11cROL to 11cRAL
Equation: RLBP1:11cROL + NADP+ -> H+ + NADPH + RLBP1:11cRAL
Compartment: cytosol
Catalyst: RDH10,11 [endoplasmic reticulum membrane], all-trans-retinol dehydrogenase (NADP+) activity (EC 1.1.1.300)
Where:
  RLBP1:11cRAL = complex of 11cRAL, RLBP1
  11cRAL = 11-cis-retinal
  RDH10,11 = any of RDH10, RDH11
PMID: 12036956, 12407145
Followed by: step 12

Step 11. RDH5 oxidises 11cROL to 11cRAL
Equation: RLBP1:11cROL + NAD -> H+ + NADH + RLBP1:11cRAL
Compartment: cytosol
Catalyst: RDH5(1-318)-like Proteins [endoplasmic reticulum membrane], all-trans-retinol dehydrogenase (NAD+) activity (EC 1.1.1.105)
Where:
  RDH5(1-318)-like Proteins = any of RDH5, Homologues of RDH16, HSD17B6, SDR9C7, DHRS9
  Homologues of RDH16 = any of LOC100626199, A0A287B476
PMID: 8884265, 10617778
Followed by: step 12

Step 12. RLBP1:11cRAL dissociates
Equation: RLBP1:11cRAL -> 11cRAL + RLBP1
Compartment: cytosol
PMID: 2542268, 3170584
Followed by: step 13

Step 13. RBP3 transports 11cRAL to rod photoreceptor outer segment
Equation: 11cRAL -> 11cRAL
Compartment: cytosol
Catalyst: RBP3 [extracellular region], retinoid binding
PMID: 2542268, 3170584, 17222825
Followed by: step 14

Step 14. 11-cis-retinal binds to rhodopsin
Equation: 11cRAL [cytosol] + RHO [photoreceptor disc membrane] -> H2O [cytosol] + 11c-retinyl-RHO [photoreceptor disc membrane]
Where:
  11c-retinyl-RHO: with N6-(11-cis)-retinylidene-L-lysine at 296
PMID: 12177057, 8105993, 6589631
Follows, from another pathway: PP2A dephosphorylates p-RHO to RHO
Followed by: step 15

Step 15. Rhodopsin activation
Equation: Photon [extracellular region] + 11c-retinyl-RHO [photoreceptor disc membrane] -> at-retinyl-RHO [photoreceptor disc membrane]
Where:
  at-retinyl-RHO: with N6-retinylidene-L-lysine at 296
PMID: 1925597, 6288450, 6342691, 20192770, 6589631, 6679757, 6512705, 5315589
Leads on, in another pathway, to: GRK1,4,7 phosphorylate MII to p-MII

Step 16. CYP4V2 omega-hydroxylates DHA to HDoHE
Equation: O2 [cytosol] + H+ [cytosol] + DHA [endoplasmic reticulum membrane] + NADPH [cytosol] -> H2O [cytosol] + HDoHE [endoplasmic reticulum membrane] + NADP+ [cytosol]
Catalyst: CYP4V2 [endoplasmic reticulum membrane], oxidoreductase activity, acting on paired donors, with incorporation or reduction of molecular oxygen, NAD(P)H as one donor, and incorporation of one atom of oxygen (EC 1.14.13)
Where:
  DHA = (4Z,7Z,10Z,13Z,16Z,19Z)-docosahexaenoate
  HDoHE = (4Z,7Z,10Z,13Z,16Z,19Z)-22-hydroxydocosahexaenoate
PMID: 15042513, 19661213, 22772592

Participating genes (20): A0A287B476, ABCA4, CYP4V2, DHRS9, HSD17B6, LOC100626199, LRAT, RBP1, RBP3, RBP4, RDH10, RDH11, RDH12, RDH5, RHO, RLBP1, RPE65, SDR9C7, STRA6, TTR

These steps make up the pathway: The canonical retinoid cycle in rods (twilight vision)
Reactome R-SSC-2453902; GO: retinoid metabolic process (GO:0001523)

Parent pathway: Visual phototransduction

PMID: 20188572, 16688755, 22074927, 21350678